D-gluconate degradation in Salix dunnii

Class: Carbohydrate acid metabolism. Proteins placed by automatic annotation (unreviewed entries).

Member: gluconokinase (EC 2.7.1.12). Genes: SADUNF_Sadunf19G0053400 (A0A835MCG1)
  D-gluconate + ATP = 6-phospho-D-gluconate + ADP + H(+) [RHEA:19433]
